Organism: Ruminococcus callidus ATCC 27760. Proteins placed by automatic annotation (unreviewed entries).

Sub-pathway: UDP-alpha-D-glucuronate from UDP-alpha-D-glucose
Step 1 of 1: UDP-glucose 6-dehydrogenase (EC 1.1.1.22). Genes: RUMCAL_02547 (U2LWR5)
  UDP-alpha-D-glucose + 2 NAD(+) + H2O = UDP-alpha-D-glucuronate + 2 NADH + 3 H(+) [RHEA:23596]

Pathway: UDP-alpha-D-glucuronate biosynthesis (nucleotide-sugar biosynthesis) in Ruminococcus callidus ATCC 27760.
